A KEGG organism pathway
Organism: Brucella melitensis bv. 1 16M (Prokaryotes > Bacteria > Alphaproteobacteria > Brucella)
Derived from the reference map by orthology, which does not show that the pathway is active here.

Reactions
  Acetyl phosphate <=> Acetate. ATP + Acetate <=> ADP + Acetyl phosphate (R00315, EC 2.7.2.1). Catalysed by acetate kinase: ackA (DK63_2368).
  L-Glutamate => 2-Oxoglutarate. L-Glutamate + NAD+ + H2O <=> 2-Oxoglutarate + Ammonia + NADH + H+ (R00243, EC 1.4.1.2). Catalysed by glutamate dehydrogenase: DK63_1200.

Name of this pathway: Taurine and hypotaurine metabolism - Brucella melitensis bv. 1 16M
KEGG pathway bmel00430
Class: Metabolism > Metabolism of other amino acids
